Fatty acid activation in Bacillus dielmoensis
Subsystem of EMBL GEMs Bacillus dielmoensis, a genome-scale metabolic model of Bacillus dielmoensis. It holds 3 reactions and 5 genes.
The model file names no subsystems; reactions are grouped by the subsystem or pathway that their identifiers have in BiGG, VMH, KEGG or MetaCyc, so a group may be only a fragment of its pathway.

reaction | equation | compartment | EC | gene rule | PMID
Fatty acid  CoA ligase  hexadecanoate | ATP + CoA + Hexadecanoate (n-C16:0) => AMP + Palmitoyl-CoA (n-C16:0CoA) + Diphosphate | cytosol | 6.2.1.3 | WP_042455035.1 or WP_042455178.1 or WP_042459536.1 or WP_042460969.1 or WP_081798145.1 | -
Fatty acid  CoA ligase  hexadecenoate | ATP + CoA + Hexadecenoate (n-C16:1) => AMP + Hexadecenoyl-CoA (n-C16:1CoA) + Diphosphate | cytosol | - | WP_042455035.1 or WP_042455178.1 or WP_042459536.1 or WP_081798145.1 | -
Fatty acid  CoA ligase  octadecenoate | ATP + CoA + Octadecenoate (n-C18:1) => AMP + Octadecenoyl-CoA (n-C18:1CoA) + Diphosphate | cytosol | - | WP_042455035.1 or WP_042455178.1 or WP_042459536.1 or WP_081798145.1 | -

Genes: WP_042455035.1, WP_042455178.1, WP_042459536.1, WP_042460969.1, WP_081798145.1